# Styrene degradation - Shouchella lehensis
KEGG pathway ble00643
Organism: Shouchella lehensis (Prokaryotes > Bacteria > Bacilli > Shouchella)
Projected from a reference pathway through KEGG orthologs, so not all of it need apply to this organism.
Class: Metabolism > Xenobiotics biodegradation and metabolism

Reactions
  Acrylamide => Acrylic acid. Acrylic acid + Ammonia <=> Acrylamide + H2O (R05551, EC 3.5.1.4). Catalysed by amidase: BleG1_2585, BleG1_0681.
  3-Vinylcatechol => 2-Hydroxy-6-oxoocta-2,4,7-trienoate. 3-Vinylcatechol + Oxygen <=> 2-Hydroxy-6-oxoocta-2,4,7-trienoate (R05404, EC 1.13.11.2). Catalysed by catechol 2,3-dioxygenase: BleG1_3255.
  2-Phenylacetamide => Phenylacetic acid. 2-Phenylacetamide + H2O <=> Phenylacetic acid + Ammonia (R02540, EC 3.5.1.4). Catalysed by amidase: BleG1_2585, BleG1_0681.
